A KEGG organism pathway
Organism: Acinetobacter faecalis ANC 7201
Projected from a reference pathway through KEGG orthologs, so not all of it need apply to this organism.
Only part of this genome's gene assignments is listed here.

## Reactions
Glycine => Ammonia. Glycine + Tetrahydrofolate + NAD+ <=> 5,10-Methylenetetrahydrofolate + Ammonia + CO2 + NADH + H+ (R01221, EC 1.4.1.27). Catalysed by dihydrolipoyl dehydrogenase: lpdA (P3S51_03560).
Acetate => Acetyl-CoA. ATP + Acetate + CoA <=> AMP + Diphosphate + Acetyl-CoA (R00235, EC 6.2.1.1). Catalysed by acetyl-CoA synthetase: acs (P3S51_12295).
N-Formylderivatives => Formate. 10-Formyltetrahydrofolate + H2O <=> Formate + Tetrahydrofolate (R00944, EC 3.5.1.10). Catalysed by formyltetrahydrofolate deformylase: purU (P3S51_10905).

The pathway described above: Glyoxylate and dicarboxylate metabolism - Acinetobacter faecalis ANC 7201
KEGG pathway afal00630
Class: Metabolism > Carbohydrate metabolism
